# Mucin type O-glycan biosynthesis - Aythya fuligula (tufted duck)
KEGG pathway aful00512
Organism: Aythya fuligula (tufted duck) (Eukaryotes > Animals > Birds > Anseriformes)
Derived from the reference map by orthology, which does not show that the pathway is active here.
Class: Metabolism > Glycan biosynthesis and metabolism

O-glycans are a class of glycans that modify serine or threonine residues of proteins. Biosynthesis of O-glycans starts from the transfer of N-acetylgalactosamine (GalNAc) to serine or threonine. The first GalNAc may be extended with sugars including galactose, N-acetylglucosamine, fucose, or sialic acid, but not mannose, glucose, or xylose. Depending on the sugars added, there are four common O-glycan core structures, cores 1 through 4, and an additional four, cores 5 though 8. Mucins are highly O-glycosylated glycoproteins ubiquitous in mucous secretions on cell surfaces and in body fluids. Mucin O-glycans can be branched, and many sugars or groups of sugars are antigenic. Important modifications of mucin O-glycans include O-acetylation of sialic acid and O-sulfation of galactose and N-acetylglucosamine.

## O-glycan biosynthesis, mucin type core (module M00056, partly present)
(1) [Protein]-L-serine + UDP-N-acetyl-D-galactosamine => Tn antigen. UDP-N-acetyl-D-galactosamine + [Protein]-L-serine <=> UDP + Tn antigen (R05907, EC 2.4.1.41). Catalysed by polypeptide N-acetylgalactosaminyltransferase: GALNT12 (116486776), GALNT17 (116497158), GALNT14 (116487123), GALNT2 (116487255), GALNT7 (116488681), GALNTL6 (116489132), GALNT8 (116489152), GALNT18 (116489408), GALNT10 (116494647), GALNT16 (116490409), GALNT3 (116490491), GALNT6 (116499985), GALNT13 (116490615), GALNT5 (116490679), GALNT9 (116496004), GALNT15 (116485894), GALNT1 (116486392), GALNT11 (116486550).
(2) Tn antigen => Thomsen-Friedenreich antigen. UDP-D-galactose + Tn antigen <=> UDP + Thomsen-Friedenreich antigen (R05908, EC 2.4.1.122). Catalysed by glycoprotein-N-acetylgalactosamine 3-beta-galactosyltransferase: C1GALT1 (116485958); C1GALT1-specific chaperone 1: C1GALT1C1 (116494333).
(3) Thomsen-Friedenreich antigen => (Gal)1 (GalNAc)1 (GlcNAc)1 (Ser/Thr)1. UDP-N-acetyl-D-glucosamine + Thomsen-Friedenreich antigen <=> UDP + G00025 (R05912, EC 2.4.1.102). Catalysed by beta-1,3-galactosyl-O-glycosyl-glycoprotein beta-1,6-N-acetylglucosaminyltransferase: GCNT1 (116500908); N-acetylglucosaminyltransferase 3, mucin type: GCNT3 (116493677); beta-1,6-N-acetylglucosaminyltransferase 4: GCNT4 (116500360).
(4) From the product of step 1: Tn antigen => (GalNAc)1 (GlcNAc)1 (Ser/Thr)1. Reaction R05909. No gene is listed for this step.
(5) (GalNAc)1 (GlcNAc)1 (Ser/Thr)1 => (GalNAc)1 (GlcNAc)2 (Ser/Thr)1. UDP-N-acetyl-D-glucosamine + G00028 <=> UDP + G00029 (R05915, EC 2.4.1.148). Catalysed by N-acetylglucosaminyltransferase 3, mucin type: GCNT3.
(6) From the product of step 1: Tn antigen => (GalNAc)1 (GlcNAc)1 (Ser/Thr)1. UDP-N-acetyl-D-glucosamine + Tn antigen <=> UDP + G00031 (R05910, EC 2.4.1.102). Catalysed by beta-1,3-galactosyl-O-glycosyl-glycoprotein beta-1,6-N-acetylglucosaminyltransferase: GCNT1.

## Further reactions
* Tn antigen => Sialyl-Tn antigen. CMP-N-acetylneuraminate + Tn antigen <=> CMP + Sialyl-Tn antigen (R05911, EC 2.4.3.3). Catalysed by alpha-N-acetylgalactosaminide alpha-2,6-sialyltransferase (sialyltransferase 7A): ST6GALNAC1 (116496391).
* Thomsen-Friedenreich antigen => Sialyl T antigen. CMP-N-acetylneuraminate + Thomsen-Friedenreich antigen <=> CMP + Sialyl T antigen (R05913, EC 2.4.3.4). Catalysed by beta-galactoside alpha-2,3-sialyltransferase (sialyltransferase 4A): ST3GAL1 (116486098); beta-galactoside alpha-2,3-sialyltransferase (sialyltransferase 4B): ST3GAL2 (116494190).
* Sialyl T antigen => (Gal)1 (GalNAc)1 (Neu5Ac)2 (Ser/Thr)1. CMP-N-acetylneuraminate + Sialyl T antigen <=> CMP + G00027 (R05914, EC 2.4.3.3, 2.4.3.7). Catalysed by N-acetylgalactosaminide alpha-2,6-sialyltransferase (sialyltransferase 7C): ST6GALNAC3 (116492181); N-acetylgalactosaminide alpha-2,6-sialyltransferase (sialyltransferase 7D): ST6GALNAC4 (116496892); alpha-N-acetylgalactosaminide alpha-2,6-sialyltransferase (sialyltransferase 7A): ST6GALNAC1; alpha-N-acetylgalactosaminide alpha-2,6-sialyltransferase (sialyltransferase 7B): ST6GALNAC2 (116496471), 116496697.
* Thomsen-Friedenreich antigen => (Gal)1 (GalNAc)1 (Neu5Ac)1 (Ser/Thr)1. CMP-N-acetylneuraminate + Thomsen-Friedenreich antigen <=> CMP + G10794 (R12704, EC 2.4.3.3). Catalysed by alpha-N-acetylgalactosaminide alpha-2,6-sialyltransferase (sialyltransferase 7A): ST6GALNAC1; alpha-N-acetylgalactosaminide alpha-2,6-sialyltransferase (sialyltransferase 7B): ST6GALNAC2, 116496697.
* (GalNAc)1 (GlcNAc)1 (Ser/Thr)1 => (Gal)1 (GalNAc)1 (GlcNAc)1 (Ser/Thr)1. UDP-D-galactose + G00031 <=> UDP + G00032 (R07628, EC 2.4.1.-). Catalysed by beta-1,4-galactosyltransferase 5: B4GALT5 (116495624).
